Organism: Diplodia corticola. Proteins placed by automatic annotation (unreviewed entries).

Sub-pathway: (R)-mevalonate from acetyl-CoA
Step 3 of 3: hydroxymethylglutaryl-CoA reductase (NADPH) (EC 1.1.1.34). Genes: BKCO1_10005 (A0A1J9RJY3)
  (R)-mevalonate + 2 NADP(+) + CoA = (3S)-3-hydroxy-3-methylglutaryl-CoA + 2 NADPH + 2 H(+) [RHEA:15989]

Pathway: (R)-mevalonate biosynthesis (metabolic intermediate biosynthesis) in Diplodia corticola.
